# Acarbose and validamycin biosynthesis - Sphingomonas aliaeris
KEGG pathway sari00525
Organism: Sphingomonas aliaeris (Prokaryotes > Bacteria > Alphaproteobacteria > Sphingomonas)
Genes are placed on KEGG's reference pathway by orthology. The organism may not use every step.
Class: Metabolism > Biosynthesis of other secondary metabolites

[Reactions]
  D-Glucose 1-phosphate => dTDP-glucose. dTTP + D-Glucose 1-phosphate <=> Diphosphate + dTDP-glucose (R02328, EC 2.7.7.24). Catalysed by glucose-1-phosphate thymidylyltransferase: rfbA (H5J25_18230).
  dTDP-glucose => dTDP-4-oxo-6-deoxy-D-glucose. dTDP-glucose <=> dTDP-4-oxo-6-deoxy-D-glucose + H2O (R06513, EC 4.2.1.46). Catalysed by dTDP-glucose 4,6-dehydratase: rfbB (H5J25_18220).
